Organism: Triticum urartu

Inferred computationally, by protein orthology, from the curated rice pathway; names of forms and residue numbers follow that pathway's proteins.

Steps in order:

Step 1. glutathione peroxidase
H2O2 + 2 GSH → GSSG + 2 H2O
Location: cytosol
Catalysed by: Glutathione peroxidase., glutathione peroxidase activity (EC 1.11.1.9)
Where:
  GSH = glutathionate(1-)
  GSSG = glutathione disulfide(2-)
  Glutathione peroxidase. = any of LOC125519919, GPX6, LOC125513975
Leads to: step 2

Step 2. Glutathione-disulfide reductase
GSSG + NADPH + H+ → 2 GSH + NADP+
Location: cytosol
Catalysed by: LOC125515398, glutathione-disulfide reductase (NADPH) activity (EC 1.8.1.7)
Leads to: step 1

Genes (4): GPX6, LOC125513975, LOC125515398, LOC125519919

These steps make up the pathway: Glutathione redox reactions I
Plant Reactome R-TUR-1119437

Parent pathway: Cofactor biosyntheses